Target: BORCS5
Organism: Homo sapiens
Evidence: text mining, prediction, high-throughput screens or automatic expansion of pathway diagrams; not curated as such by hand
Identifier: Q969J3
Protein name: BLOC-1-related complex subunit 5

Text-mined or predicted regulation:
1. Transcription factors without a cited paper, each regulates transcription of BORCS5: CEBPA, E2F1, E2F4, ETS1, FOS, FOXA1, GATA2, GATA3, HNF4A, RUNX1, SOX2, STAT1, TFAP2C, TP53 [PAZAR, DoRothEA confidence D]; CTCF [ARACNe-GTEx, PAZAR, DoRothEA confidence D]